Nucleotide Metabolism in Roseovarius azorensis DSM 100674
Subsystem of EMBL GEMs Roseovarius azorensis DSM 100674, a genome-scale metabolic model of Roseovarius azorensis DSM 100674. It holds 3 reactions and 4 genes.
The model file names no subsystems; reactions are grouped by the subsystem or pathway that their identifiers have in BiGG, VMH, KEGG or MetaCyc, so a group may be only a fragment of its pathway.

reaction | equation | compartment | EC | gene rule | PMID
ADK2: Adenylate kinase (Inorganic triphosphate) | AMP + Inorganic triphosphate <-> ADP + Diphosphate | cytosol | 2.7.4.3 | WP_093038929.1 or WP_093039118.1 | -
CTPS1: CTP synthase  NH3 | ATP + Ammonium + UTP -> ADP + CTP + 2 H+ + Phosphate | cytosol | 6.3.4.2 | WP_093038991.1 | -
MCSNAH: 5-Methylcytosine aminohydrolase | H+ + H2O + 5-Methylcytosine <-> Ammonium + Thymine | cytosol | 3.5.4.1 | WP_093035163.1 | -

Genes: WP_093038929.1, WP_093039118.1, WP_093038991.1, WP_093035163.1